Organism: Salvia bowleyana
Source: MapMan bin assignment (PLAZA 5.0)

Genes assigned to this bin (1):
- SalBow8G2024

MapMan bin: Amino acid metabolism > degradation > aromatic amino acid > tyrosine > fumarylacetoacetate hydrolase (FAH)
Identifier: 4.2.8.4.4
Parent bin: Amino acid metabolism > degradation > aromatic amino acid > tyrosine
